A KEGG organism pathway
Organism: Klebsiella michiganensis E718 (Prokaryotes > Bacteria > Enterobacteria > Klebsiella)
Derived from the reference map by orthology, which does not show that the pathway is active here.

Interactions and regulation (reference wiring, genes placed by orthology)
Cobamide coenzyme activates A225_4948 [MUT].
Cobamide coenzyme binds A225_4949 [MMAA].
A225_4949 [MMAA] binds A225_4948 [MUT].

Genes
A225_4949: putative periplasmic protein kinase ArgK [K07588; EC 3.6.5.-]
A225_4948: Methylmalonyl-CoA mutase [K01847; EC 5.4.99.2]
A225_0277: 5-methyltetrahydrofolate-homocysteine methyltransferase [K00548; EC 2.1.1.13]

The pathway described above: Cobalamin transport and metabolism - Klebsiella michiganensis E718
KEGG pathway koe04980
Class: Organismal Systems > Digestive system
